Glycosaminoglycan degradation - Brugia malayi (filaria)
KEGG pathway bmy00531
Organism: Brugia malayi (filaria) (Eukaryotes > Animals > other Ecdysozoa > Nematodes)
Derived from the reference map by orthology, which does not show that the pathway is active here.
Only part of this genome's gene assignments is listed here.
Class: Metabolism > Glycan biosynthesis and metabolism

Keratan sulfate degradation (module M00079, partly present)
Step 1: Keratan sulfate => (Gal)2 (GlcNAc)2 (S)3. Reaction R07805.
Step 2: (Gal)2 (GlcNAc)2 (S)3 => (Gal)2 (GlcNAc)2 (S)2. Reaction R07806.
Step 3: (Gal)2 (GlcNAc)2 (S)2 => (Gal)1 (GlcNAc)2 (S)2. G01977 + H2O <=> G13073 + D-Galactose (R07807, EC 3.2.1.23). Catalysed by beta-galactosidase: Bm5835 (BM_BM5835).
Step 4: (Gal)1 (GlcNAc)2 (S)2 => (Gal)1 (GlcNAc)2 (S)1. Reaction R07808.
Step 5: (Gal)1 (GlcNAc)2 (S)1 => (Gal)1 (GlcNAc)1 (S)1. G13074 + H2O <=> G01391 + N-Acetyl-D-glucosamine (R07809, EC 3.2.1.52). Catalysed by hexosaminidase: Bma-hex-1 (BM_BM5792).
Alternative to steps 4-5: (Gal)1 (GlcNAc)2 (S)2 => (Gal)1 (GlcNAc)1 (S)1. G13073 + H2O <=> G01391 + N-Acetyl-D-glucosamine 6-sulfate (R07810, EC 3.2.1.52). Catalysed by hexosaminidase: Bma-hex-1.

Further reactions
(GlcA)2 (GlcNAc)1 (S)1 => (GlcA)1 (GlcNAc)1 (S)1. G13040 + H2O <=> G09660 + D-Glucuronate (R07818, EC 3.2.1.31). Catalysed by beta-glucuronidase: Bm7253 (BM_BM7253).
(GlcA)2 (GlcNAc)2 => (GlcA)1 (GlcNAc)2. G00526 + H2O <=> G00711 + D-Glucuronate (R10830, EC 3.2.1.31). Catalysed by beta-glucuronidase: Bm7253.
